Pathway: Nitrotoluene degradation - Pantoea anthophila
KEGG pathway pano00633
Organism: Pantoea anthophila (Prokaryotes > Bacteria > Enterobacteria > Pantoea)
Derived from the reference map by orthology, which does not show that the pathway is active here.
Only part of this genome's gene assignments is listed here.
Class: Metabolism > Xenobiotics biodegradation and metabolism

## Reactions
* Trinitrotoluene => 4-Hydroxylamino-2,6-dinitrotoluene. Trinitrotoluene + 2 NADPH + 2 H+ <=> 4-Hydroxylamino-2,6-dinitrotoluene + 2 NADP+ + H2O (R08014, EC 1.-.-.-). Catalysed by nitroreductase: nfsA (OJ965_14895).
* Trinitrotoluene => 4-Hydroxylamino-2,6-dinitrotoluene. Trinitrotoluene + 2 NADH + 2 H+ <=> 4-Hydroxylamino-2,6-dinitrotoluene + 2 NAD+ + H2O (R08017, EC 1.-.-.-). Catalysed by nitroreductase: nfsA.
* Trinitrotoluene => 2-Hydroxylamino-4,6-dinitrotoluene. Trinitrotoluene + 2 NADH + 2 H+ <=> 2-Hydroxylamino-4,6-dinitrotoluene + 2 NAD+ + H2O (R08042, EC 1.-.-.-). Catalysed by nitroreductase: nfsA.
